FAD biosynthesis in Parasutterella muris

Class: Cofactor biosynthesis. Proteins placed by automatic annotation (unreviewed entries).

Sub-pathway: FAD from FMN
Step 1 of 1: FAD synthase (EC 2.7.7.2); riboflavin kinase (EC 2.7.1.26). Genes: E5987_04810 (A0A6L6YIF4)
  FMN + ATP + H(+) = FAD + diphosphate [RHEA:17237]
  riboflavin + ATP = FMN + ADP + H(+) [RHEA:14357]
